A KEGG organism pathway
Organism: Xanthomonas vesicatoria (Prokaryotes > Bacteria > other Gammaproteobacteria > Xanthomonas)
The steps and any description are KEGG's general ones. This genome's genes are matched to them by orthology.

Reactions
  5-Oxopentanoate <=> Glutarate. 5-Oxopentanoate + NAD+ + H2O <=> Glutarate + NADH + H+ (R02401, EC 1.2.1.20). Catalysed by succinate-semialdehyde dehydrogenase / glutarate-semialdehyde dehydrogenase: BJD12_03290.
  Glutaryl-CoA => Crotonoyl-CoA. Glutaryl-CoA + Electron-transferring flavoprotein <=> Crotonoyl-CoA + Reduced electron-transferring flavoprotein + CO2 (R02488, EC 1.3.8.6). Catalysed by glutaryl-CoA dehydrogenase: BJD12_20800.
  Crotonoyl-CoA => (S)-3-Hydroxybutanoyl-CoA. (S)-3-Hydroxybutanoyl-CoA <=> Crotonoyl-CoA + H2O (R03026, EC 4.2.1.17). Catalysed by 3-hydroxyacyl-CoA dehydrogenase / enoyl-CoA hydratase / 3-hydroxybutyryl-CoA epimerase: BJD12_19960.
  (S)-3-Hydroxybutanoyl-CoA <=> Acetoacetyl-CoA. (S)-3-Hydroxybutanoyl-CoA + NAD+ <=> Acetoacetyl-CoA + NADH + H+ (R01975, EC 1.1.1.35). Catalysed by 3-hydroxyacyl-CoA dehydrogenase / enoyl-CoA hydratase / 3-hydroxybutyryl-CoA epimerase: BJD12_19960.
  Acetoacetyl-CoA => Acetyl-CoA. 2 Acetyl-CoA <=> CoA + Acetoacetyl-CoA (R00238, EC 2.3.1.9). Catalysed by acetyl-CoA C-acetyltransferase: BJD12_13635, BJD12_20125.
  L-Lysine <=> D-Lysine (R00460, EC 5.1.1.10). Catalysed by amino-acid racemase: BJD12_00085.
  L-2-Aminoadipate 6-semialdehyde <=> L-2-Aminoadipate (R13037). Catalysed by L-aminoadipate-semialdehyde dehydrogenase: BJD12_00115.
  2-Oxoadipate => (R)-2-Hydroxyglutarate. 2-Oxoadipate + Oxygen <=> (R)-2-Hydroxyglutarate + CO2 (R13011, EC 1.13.11.93). Catalysed by 2-oxoadipate dioxygenase/decarboxylase: BJD12_10100.
  [Dihydrolipoyllysine-residue succinyltransferase] S-glutaryldihydrolipoyllysine => Glutaryl-CoA. Glutaryl-CoA + Enzyme N6-(dihydrolipoyl)lysine <=> CoA + [Dihydrolipoyllysine-residue succinyltransferase] S-glutaryldihydrolipoyllysine (R02571, EC 2.3.1.61). Catalysed by 2-oxoglutarate dehydrogenase E2 component (dihydrolipoamide succinyltransferase): BJD12_21015.
  Enzyme N6-(dihydrolipoyl)lysine => Enzyme N6-(lipoyl)lysine. Enzyme N6-(dihydrolipoyl)lysine + NAD+ <=> Enzyme N6-(lipoyl)lysine + NADH + H+ (R07618, EC 1.8.1.4). Catalysed by dihydrolipoyl dehydrogenase: BJD12_09185, BJD12_21010.
  4-Trimethylammoniobutanal => 4-Trimethylammoniobutanoate. 4-Trimethylammoniobutanal + NAD+ + H2O <=> 4-Trimethylammoniobutanoate + NADH + H+ (R03283, EC 1.2.1.3). Catalysed by aldehyde dehydrogenase (NAD+): BJD12_17325.

The pathway described above: Lysine degradation - Xanthomonas vesicatoria
KEGG pathway xve00310
Class: Metabolism > Amino acid metabolism
